Organism: Luteibacter anthropi. Proteins placed by automatic annotation (unreviewed entries).

Member: phosphatidylglycerol--prolipoprotein diacylglyceryl transferase (EC 2.5.1.145). Genes: lgt (HBF25_15235, A0A7X5UC40)
  L-cysteinyl-[prolipoprotein] + a 1,2-diacyl-sn-glycero-3-phospho-(1'-sn-glycerol) = an S-1,2-diacyl-sn-glyceryl-L-cysteinyl-[prolipoprotein] + sn-glycerol 1-phosphate + H(+) [RHEA:56712]

Pathway: lipoprotein biosynthesis (diacylglyceryl transfer) (protein modification) in Luteibacter anthropi.
